MapMan bin: Protein modification > acetylation > NatC N-terminal acetylase complex > auxiliary component NAA35
Species: Coffea canephora
Database: MapMan bin assignment (PLAZA 5.0)
Identifier: 18.2.3.2
Parent bin: Protein modification > acetylation > NatC N-terminal acetylase complex

Genes assigned to this bin (2):
- Cc06_g08000
- Cc06_g08010
